16bestgem Pylaiella littoralis: UMP biosynthesis III
Organism: Pylaiella littoralis
5 reactions and 10 genes.

1. Carbon-dioxide:L-glutamine amido-ligase (ADP-forming,
   2 ATP + L-glutamine + hydrogencarbonate + H2O -> L-glutamate + carbamoyl phosphate + 2 ADP + phosphate + 2 H+  (cytosol)
   Genes: (P_littoralis_Contig274_45_30 and P_littoralis_Contig25_20_1 and P_littoralis_Contig1086_5_1) or (P_littoralis_Contig53_81_6) or (P_littoralis_Contig19_180_4) or (P_littoralis_Contig65_56_76) or (P_littoralis_Contig305_57_1) or (P_littoralis_Contig47_71_2)

2. Carbamoyl-phosphate:L-aspartate carbamoyltransferase
   L-aspartate + carbamoyl phosphate <-> H+ + N-carbamoyl-L-aspartate + phosphate  (cytosol)
   Genes: (P_littoralis_Contig65_56_76) or (P_littoralis_Contig19_180_4) or (P_littoralis_Contig47_71_2)

3. (S)-Dihydroorotate amidohydrolase
   (S)-dihydroorotate + H2O <-> H+ + N-carbamoyl-L-aspartate  (cytosol)
   Genes: (P_littoralis_Contig19_180_4) or (P_littoralis_Contig47_71_2) or (P_littoralis_Contig74_97_2) or (P_littoralis_Contig65_56_76)

4. Orotidine-5'-phosphate:pyrophosphate phosphoribosyltransferase
   orotidine 5'-phosphate + diphosphate <-> 5-phospho-α-D-ribose 1-diphosphate + orotate  (cytosol)
   Genes: P_littoralis_Contig112_43_1

5. Orotidine-5'-phosphate carboxy-lyase
   H+ + orotidine 5'-phosphate -> CO2 + UMP  (cytosol)
   Genes: P_littoralis_Contig112_43_1